Pentose phosphate pathway in Pseudoalteromonas espejiana

Class: Carbohydrate degradation. Proteins placed by automatic annotation (unreviewed entries).

Sub-pathway: D-ribose 5-phosphate from D-ribulose 5-phosphate (non-oxidative stage)
Step 1 of 1: ribose-5-phosphate isomerase (EC 5.3.1.6). Genes: rpiA (PES01_08860, A0A510XTU8)
  aldehydo-D-ribose 5-phosphate = D-ribulose 5-phosphate [RHEA:14657]

Sub-pathway: D-glyceraldehyde 3-phosphate and beta-D-fructose 6-phosphate from D-ribose 5-phosphate and D-xylulose 5-phosphate (non-oxidative stage)
Step 2 of 3: transaldolase (EC 2.2.1.2). Genes: talB (PES01_08370, A0A510XSJ3), tal (PES01_16800, A0A510XUX1)
  D-sedoheptulose 7-phosphate + D-glyceraldehyde 3-phosphate = D-erythrose 4-phosphate + beta-D-fructose 6-phosphate [RHEA:17053]

Sub-pathway: D-ribulose 5-phosphate from D-glucose 6-phosphate (oxidative stage)
Step 1 of 3: glucose-6-phosphate dehydrogenase (NADP(+)) (EC 1.1.1.49); glucose-6-phosphate dehydrogenase [NAD(P)(+)] (EC 1.1.1.363). Genes: zwf (PES01_22650, A0A510XWJ5)
  D-glucose 6-phosphate + NADP(+) = 6-phospho-D-glucono-1,5-lactone + NADPH + H(+) [RHEA:15841]
Step 2 of 3: 6-phosphogluconolactonase (EC 3.1.1.31). Genes: pgl (PES01_22640, A0A510XWV8)
  6-phospho-D-glucono-1,5-lactone + H2O = 6-phospho-D-gluconate + H(+) [RHEA:12556]
Step 3 of 3: phosphogluconate dehydrogenase (NADP(+)-dependent, decarboxylating) (EC 1.1.1.44). Genes: gnd (PES01_11270, A0A510XTF3)
  6-phospho-D-gluconate + NADP(+) = D-ribulose 5-phosphate + CO2 + NADPH [RHEA:10116]
